Protoheme biosynthesis in Adhaeribacter rhizoryzae

Class: Porphyrin-containing compound metabolism. Proteins placed by automatic annotation (unreviewed entries).

Sub-pathway: protoheme from protoporphyrin-IX
Step 1 of 1: protoporphyrin ferrochelatase (EC 4.98.1.1); coproporphyrin ferrochelatase (EC 4.99.1.9). Genes: hemH (F0145_15615, A0A5M6DC03)
  heme b + 2 H(+) = protoporphyrin IX + Fe(2+) [RHEA:22584]
  Fe-coproporphyrin III + 2 H(+) = coproporphyrin III + Fe(2+) [RHEA:49572]
